Organism: Pseudarthrobacter equi. Proteins placed by automatic annotation (unreviewed entries).

Sub-pathway: (R)-pantoate from 3-methyl-2-oxobutanoate
Step 1 of 2: 3-methyl-2-oxobutanoate hydroxymethyltransferase (EC 2.1.2.11). Genes: panB (SAMN04489743_1925, A0A1H1Y982)
  (6R)-5,10-methylene-5,6,7,8-tetrahydrofolate + 3-methyl-2-oxobutanoate + H2O = 2-dehydropantoate + (6S)-5,6,7,8-tetrahydrofolate [RHEA:11824]

Sub-pathway: beta-alanine from L-aspartate
Step 1 of 1: aspartate 1-decarboxylase (EC 4.1.1.11). Genes: panD (SAMN04489743_0033, A0A1H1S2C4)
  L-aspartate + H(+) = beta-alanine + CO2 [RHEA:19497]

Sub-pathway: (R)-pantothenate from (R)-pantoate and beta-alanine
Step 1 of 1: pantoate--beta-alanine ligase (AMP-forming) (EC 6.3.2.1). Genes: panC (SAMN04489743_0594, A0A1H1U695)
  (R)-pantoate + beta-alanine + ATP = (R)-pantothenate + AMP + diphosphate + H(+) [RHEA:10912]

Pathway: (R)-pantothenate biosynthesis (cofactor biosynthesis) in Pseudarthrobacter equi.
